MapMan bin: Protein biosynthesis > organelle machinery > mitochondrial ribosome > large ribosomal subunit proteome
Species: Trifolium pratense
Database: MapMan bin assignment (PLAZA 5.0)
Identifier: 17.7.1.1
Parent bin: Protein biosynthesis > organelle machinery > mitochondrial ribosome
Child terms with annotated genes: Protein biosynthesis > organelle machinery > mitochondrial ribosome > large ribosomal subunit proteome > component mtRPL1 (1); Protein biosynthesis > organelle machinery > mitochondrial ribosome > large ribosomal subunit proteome > component mtRPL10 or psRPL10 (1); Protein biosynthesis > organelle machinery > mitochondrial ribosome > large ribosomal subunit proteome > component mtRPL11 (1); Protein biosynthesis > organelle machinery > mitochondrial ribosome > large ribosomal subunit proteome > component mtRPL13 (1); Protein biosynthesis > organelle machinery > mitochondrial ribosome > large ribosomal subunit proteome > component mtRPL14 (1); Protein biosynthesis > organelle machinery > mitochondrial ribosome > large ribosomal subunit proteome > component mtRPL17 (1); Protein biosynthesis > organelle machinery > mitochondrial ribosome > large ribosomal subunit proteome > component mtRPL18 (2); Protein biosynthesis > organelle machinery > mitochondrial ribosome > large ribosomal subunit proteome > component mtRPL19 (1); Protein biosynthesis > organelle machinery > mitochondrial ribosome > large ribosomal subunit proteome > component mtRPL20 (1); Protein biosynthesis > organelle machinery > mitochondrial ribosome > large ribosomal subunit proteome > component mtRPL21 (1); Protein biosynthesis > organelle machinery > mitochondrial ribosome > large ribosomal subunit proteome > component mtRPL22 (1); Protein biosynthesis > organelle machinery > mitochondrial ribosome > large ribosomal subunit proteome > component mtRPL23 (3); Protein biosynthesis > organelle machinery > mitochondrial ribosome > large ribosomal subunit proteome > component mtRPL24 (2); Protein biosynthesis > organelle machinery > mitochondrial ribosome > large ribosomal subunit proteome > component mtRPL27 (1); Protein biosynthesis > organelle machinery > mitochondrial ribosome > large ribosomal subunit proteome > component mtRPL28 (1); Protein biosynthesis > organelle machinery > mitochondrial ribosome > large ribosomal subunit proteome > component mtRPL29 (2); Protein biosynthesis > organelle machinery > mitochondrial ribosome > large ribosomal subunit proteome > component mtRPL30 (3); Protein biosynthesis > organelle machinery > mitochondrial ribosome > large ribosomal subunit proteome > component mtRPL33 (1); Protein biosynthesis > organelle machinery > mitochondrial ribosome > large ribosomal subunit proteome > component mtRPL36 (1); Protein biosynthesis > organelle machinery > mitochondrial ribosome > large ribosomal subunit proteome > component mtRPL2-C-terminal (1); Protein biosynthesis > organelle machinery > mitochondrial ribosome > large ribosomal subunit proteome > component mtRPL3 (2); Protein biosynthesis > organelle machinery > mitochondrial ribosome > large ribosomal subunit proteome > component mtRPL4 (1); Protein biosynthesis > organelle machinery > mitochondrial ribosome > large ribosomal subunit proteome > component mtRPL6 (2); Protein biosynthesis > organelle machinery > mitochondrial ribosome > large ribosomal subunit proteome > component mtRPL7/L12 (5); Protein biosynthesis > organelle machinery > mitochondrial ribosome > large ribosomal subunit proteome > component mtRPL9 (1)

Protein biosynthesis > organelle machinery > mitochondrial ribosome > large ribosomal subunit proteome > component mtRPL1 (1):
TPR.G13813

Protein biosynthesis > organelle machinery > mitochondrial ribosome > large ribosomal subunit proteome > component mtRPL10 or psRPL10 (1):
TPR.G37110

Protein biosynthesis > organelle machinery > mitochondrial ribosome > large ribosomal subunit proteome > component mtRPL11 (1):
- TPR.G10222

Protein biosynthesis > organelle machinery > mitochondrial ribosome > large ribosomal subunit proteome > component mtRPL13 (1):
TPR.G22469

Protein biosynthesis > organelle machinery > mitochondrial ribosome > large ribosomal subunit proteome > component mtRPL14 (1):
TPR.G37990

Protein biosynthesis > organelle machinery > mitochondrial ribosome > large ribosomal subunit proteome > component mtRPL17 (1):
- TPR.G34646

Protein biosynthesis > organelle machinery > mitochondrial ribosome > large ribosomal subunit proteome > component mtRPL18 (2):
- TPR.G4101
- TPR.G6029

Protein biosynthesis > organelle machinery > mitochondrial ribosome > large ribosomal subunit proteome > component mtRPL19 (1):
- TPR.G30742

Protein biosynthesis > organelle machinery > mitochondrial ribosome > large ribosomal subunit proteome > component mtRPL20 (1):
TPR.G29918

Protein biosynthesis > organelle machinery > mitochondrial ribosome > large ribosomal subunit proteome > component mtRPL21 (1):
TPR.G1610

Protein biosynthesis > organelle machinery > mitochondrial ribosome > large ribosomal subunit proteome > component mtRPL22 (1):
- TPR.G30221

Protein biosynthesis > organelle machinery > mitochondrial ribosome > large ribosomal subunit proteome > component mtRPL23 (3):
TPR.G17173 TPR.G17855 TPR.G6292

Protein biosynthesis > organelle machinery > mitochondrial ribosome > large ribosomal subunit proteome > component mtRPL24 (2):
- TPR.G11285
- TPR.G13465

Protein biosynthesis > organelle machinery > mitochondrial ribosome > large ribosomal subunit proteome > component mtRPL27 (1):
TPR.G1451

Protein biosynthesis > organelle machinery > mitochondrial ribosome > large ribosomal subunit proteome > component mtRPL28 (1):
- TPR.G24523

Protein biosynthesis > organelle machinery > mitochondrial ribosome > large ribosomal subunit proteome > component mtRPL29 (2):
TPR.G6374, TPR.G20968

Protein biosynthesis > organelle machinery > mitochondrial ribosome > large ribosomal subunit proteome > component mtRPL30 (3):
TPR.G1800 TPR.G40166 TPR.G7933

Protein biosynthesis > organelle machinery > mitochondrial ribosome > large ribosomal subunit proteome > component mtRPL33 (1):
TPR.G15673

Protein biosynthesis > organelle machinery > mitochondrial ribosome > large ribosomal subunit proteome > component mtRPL36 (1):
- TPR.G26498

Protein biosynthesis > organelle machinery > mitochondrial ribosome > large ribosomal subunit proteome > component mtRPL2-C-terminal (1):
- TPR.G11771

Protein biosynthesis > organelle machinery > mitochondrial ribosome > large ribosomal subunit proteome > component mtRPL3 (2):
TPR.G18850, TPR.G2257

Protein biosynthesis > organelle machinery > mitochondrial ribosome > large ribosomal subunit proteome > component mtRPL4 (1):
TPR.G34683

Protein biosynthesis > organelle machinery > mitochondrial ribosome > large ribosomal subunit proteome > component mtRPL6 (2):
- TPR.G34817
- TPR.G37795

Protein biosynthesis > organelle machinery > mitochondrial ribosome > large ribosomal subunit proteome > component mtRPL7/L12 (5):
TPR.G21534, TPR.G8028, TPR.G28435, TPR.G29154, TPR.G8034

Protein biosynthesis > organelle machinery > mitochondrial ribosome > large ribosomal subunit proteome > component mtRPL9 (1):
TPR.G34143
